AGORA2 Ewingella americana BRK18a: Nucleotide salvage pathway
Organism: Ewingella americana BRK18a
4 reactions and 5 genes.

reaction | equation | compartment | EC | gene rule | PMID
Adenine Phosphoribosyltransferase | Adenine + 5-Phospho-alpha-D-ribose 1-diphosphate -> AMP + Diphosphate | cytosol | 2.4.2.7, 2.4.2.8 | A8A01_RS26205 or A8A01_RS15050 | -
Guanine Phosphoribosyltransferase | Guanine + 5-Phospho-alpha-D-ribose 1-diphosphate -> GMP + Diphosphate | cytosol | 2.4.2.22, 2.4.2.7, 2.4.2.8 | A8A01_RS30920 or A8A01_RS29755 | -
Hypoxanthine Phosphoribosyltransferase (Hypoxanthine) | Hypoxanthine + 5-Phospho-alpha-D-ribose 1-diphosphate -> IMP + Diphosphate | cytosol | 2.4.2.8 | A8A01_RS30920 | -
uracil phosphoribosyltransferase | 5-Phospho-alpha-D-ribose 1-diphosphate + uracil -> Diphosphate + UMP | cytosol | 2.4.2.9 | A8A01_RS25360 and unknown gene | -

Genes: A8A01_RS26205, A8A01_RS15050, A8A01_RS30920, A8A01_RS29755, A8A01_RS25360